Protein homeostasis > autophagy > nucleation complexes > regulatory component VPS30/ATG6
Setaria viridis, MapMan bin assignment (PLAZA 5.0)

Identifier: 19.3.2.2
Parent bin: Protein homeostasis > autophagy > nucleation complexes

Genes assigned to this bin (2):
- LOC117854428 (beclin-1-like protein)
- LOC117857294 (beclin-1-like protein)
